L-tryptophan biosynthesis in Pseudoclavibacter helvolus

Class: Amino-acid biosynthesis. Proteins placed by automatic annotation (unreviewed entries).

Sub-pathway: L-tryptophan from chorismate
Step 1 of 5: anthranilate synthase (EC 4.1.3.27). Genes: FHX72_002893 (A0A7W4UQF4)
  chorismate + L-glutamine = anthranilate + pyruvate + L-glutamate + H(+) [RHEA:21732]
Step 2 of 5: anthranilate phosphoribosyltransferase (EC 2.4.2.18). Genes: trpD (FHX72_000540, A0A7W4ULK7)
  N-(5-phospho-beta-D-ribosyl)anthranilate + diphosphate = 5-phospho-alpha-D-ribose 1-diphosphate + anthranilate [RHEA:11768]
Step 3 of 5: phosphoribosylanthranilate isomerase (EC 5.3.1.24). Genes: trpF (FHX72_001931, A0A7W4UPH2)
  N-(5-phospho-beta-D-ribosyl)anthranilate = 1-(2-carboxyphenylamino)-1-deoxy-D-ribulose 5-phosphate [RHEA:21540]
Step 4 of 5: indole-3-glycerol-phosphate synthase (EC 4.1.1.48). Genes: FHX72_000656 (A0A7W4UL97)
  1-(2-carboxyphenylamino)-1-deoxy-D-ribulose 5-phosphate + H(+) = (1S,2R)-1-C-(indol-3-yl)glycerol 3-phosphate + CO2 + H2O [RHEA:23476]
Step 5 of 5: tryptophan synthase (EC 4.2.1.20). Genes: trpA (FHX72_000654, A0A7W4ULA2), trpB (FHX72_000655, A0A7W4ULD9), trpB (FHX72_000419, A0A7W4UM10)
  (1S,2R)-1-C-(indol-3-yl)glycerol 3-phosphate + L-serine = D-glyceraldehyde 3-phosphate + L-tryptophan + H2O [RHEA:10532]
